Organism: Medicago truncatula
Source: MtruncatulaCyc table of 20230103 (computationally predicted pathway/genome database)

Steps:
1. L-glutamate + ATP => γ-L-glutamyl 5-phosphate + ADP (EC 2.7.2.11)
   enzyme: glutamate 5-kinase, encoded by MtrunA17_Chr3g0112411, MtrunA17_Chr4g0008951, MtrunA17_Chr4g0053671, MtrunA17_Chr7g0239721
2. γ-L-glutamyl 5-phosphate + NADPH + H+ => L-glutamate 5-semialdehyde + phosphate + NADP+ (EC 1.2.1.41)
   enzyme: glutamate-5-semialdehyde dehydrogenase, encoded by MtrunA17_Chr3g0112411, MtrunA17_Chr4g0008951, MtrunA17_Chr4g0053671, MtrunA17_Chr7g0239721
3. L-ornithine + 2-oxoglutarate => L-glutamate + L-glutamate 5-semialdehyde (EC 2.6.1.13)
   enzyme: ornithine aminotransferase, encoded by MtrunA17_Chr8g0376561
4. L-glutamate 5-semialdehyde <=> H+ + H2O + (S)-1-pyrroline-5-carboxylate (spontaneous)
   follows step 2
5. (S)-1-pyrroline-5-carboxylate + NAD(P)H + 2 H+ => L-proline + NAD(P)+ (EC 1.5.1.2)
   enzyme: pyrroline-5-carboxylate reductase, encoded by MtrunA17_Chr7g0256431

Genes (6): MtrunA17_Chr3g0112411, MtrunA17_Chr4g0008951, MtrunA17_Chr4g0053671, MtrunA17_Chr7g0239721, MtrunA17_Chr8g0376561, MtrunA17_Chr7g0256431

Pathway name: L-proline biosynthesis III (from L-ornithine)

Identifier: PWY-3341
Pathway class: L-proline Biosynthesis
Evidence in the reference record: experimental
References: PMID 8022935, 1384052, 9576796, 8103048, 15032841, 12602867, 14742440

Summary (from the reference record of this pathway):
In addition to be a major constituent of proteins, proline also acts as an osmotic protectant in bacteria, plants and animals that are under osmotic stress. In Arabidopsis, proline can account for up to 20% of the free amino acid pool after salt stress[PMID 8022935]. There are two alternative routes in proline biosynthesis in higher plants: the ornithine and the glutamate pathways. It is also known that, as in plants, both ornithine and glutamate are precursors of proline biosynthesis in microorganisms and mammals. The plant glutamate pathway differs from that in bacteria and human. In bacteria and human, the conversion of glutamate to glutamate-5-semialdehyde (GSA) is catalyzed by two enzymes via two consecutive reactions, whereas, in higher plants the conversion is catalyzed by a bi-functional enzyme in a single reaction[PMID 1384052]. Many research activities have been devoted to understand the relative contributions of the two alternative pathways to the increased proline accumulations under stress. Measurement of free proline content and gene expression and enzyme activity levels from salt-stress treated plants[PMID 9576796] showed that in young Arabidopsis plants, both the ornithine and the glutamate pathways contribute to the increase of proline level during osmotic stress, whereas, in adult plants, only the glutamate pathway plays an important role in proline accumulation. The decreased ornithine aminotransferase (OAT) and increased pyrroline-5-carboxylate synthetase (P5CS) transcripts level in salt-stressed month bean plants suggested that the glutamate pathway is the major contributor in proline accumulation upon osmotic stress[PMID 8103048]. The same study also found that the glutamate pathway is upregulated under nitrogen limitation, whereas, the ornithine pathway is prominent under high nitrogen input. Studies of transcripts level of P5CS and OAT and their correlations with the free proline content in Medicago, however, suggested that both the ornithine and the glutamate pathways contribute to the osmotic stress-induced proline accumulation[PMID 15032841]. Abscisic acid (ABA) and salt stress stimulate proline biosynthesis in plants[PMID 12602867]. On the other hand, phospholipase D (PLD) was shown a negative regulator of proline biosynthesis in Arabidopsis thaliana[PMID 14742440]. The first reaction catalyzed by P5CS is the rate-limiting step. P5CS is primarily regulated at the transcriptional level[PMID 9351242].
